Zpz_sc03359.1.g00040.1.sm.mk targets (part 6 of 16)
Zoysia pacifica, PlantRegMap

Genes with the motif in their promoter, continued:
Zpz_sc01175.1.g00120.1.sm.mk, Zpz_sc00036.1.g00850.1.sm.mk, Zpz_sc00016.1.g01100.1.sm.mk, Zpz_sc01019.1.g00260.1.am.mkhc, Zpz_sc00419.1.g00050.1.sm.mkhc, Zpz_sc02362.1.g00060.1.sm.mk, Zpz_sc01829.1.g00020.1.am.mk, Zpz_sc00263.1.g00410.1.sm.mkhc, Zpz_sc02451.1.g00070.1.am.mk, Zpz_sc01021.1.g00160.1.am.mk, Zpz_sc00374.1.g00280.1.sm.mkhc, Zpz_sc04932.1.g00040.1.am.mk, Zpz_sc00388.1.g00200.1.sm.mkhc, Zpz_sc00017.1.g01150.1.am.mk, Zpz_sc01336.1.g00090.1.am.mk, Zpz_sc04702.1.g00030.1.am.mk, Zpz_sc00086.1.g00090.1.am.mk, Zpz_sc00550.1.g00220.1.am.mkhc, Zpz_sc00511.1.g00190.1.am.mk, Zpz_sc00339.1.g00340.1.sm.mkhc, Zpz_sc00406.1.g00230.1.sm.mkhc, Zpz_sc00121.1.g00560.1.sm.mkhc, Zpz_sc00180.1.g00520.1.sm.mk, Zpz_sc00132.1.g00630.1.am.mk, Zpz_sc01631.1.g00010.1.am.mk,
Zpz_sc00496.1.g00140.1.sm.mkhc, Zpz_sc00363.1.g00190.1.sm.mk, Zpz_sc01696.1.g00190.1.am.mk, Zpz_sc00259.1.g00010.1.am.mk, Zpz_sc01762.1.g00010.1.am.mk, Zpz_sc01241.1.g00160.1.am.mk, Zpz_sc01912.1.g00060.1.sm.mkhc, Zpz_sc02333.1.g00090.1.am.mkhc, Zpz_sc02770.1.g00090.1.am.mk, Zpz_sc00002.1.g01380.1.am.mk, Zpz_sc00573.1.g00050.1.es.mkhc, Zpz_sc01443.1.g00050.1.sm.mkhc, Zpz_sc00320.1.g00020.1.am.mk, Zpz_sc01190.1.g00260.1.am.mk, Zpz_sc02399.1.g00050.1.sm.mk, Zpz_sc00840.1.g00050.1.am.mk, Zpz_sc00838.1.g00270.1.sm.mkhc, Zpz_sc00124.1.g00540.1.sm.mk, Zpz_sc04603.1.g00020.1.am.mk, Zpz_sc01201.1.g00100.1.sm.mk, Zpz_sc00395.1.g00320.1.sm.mkhc, Zpz_sc00263.1.g00430.1.sm.mkhc, Zpz_sc01211.1.g00110.1.sm.mk, Zpz_sc00013.1.g00630.1.am.mk, Zpz_sc01110.1.g00110.1.sm.mkhc,
Zpz_sc02076.1.g00030.1.am.mk, Zpz_sc01978.1.g00040.1.sm.mkhc, Zpz_sc00936.1.g00020.1.am.mk, Zpz_sc00775.1.g00020.1.am.mk, Zpz_sc00515.1.g00090.1.am.mk, Zpz_sc04244.1.g00040.1.am.mk, Zpz_sc01028.1.g00040.1.sm.mk, Zpz_sc00033.1.g00630.1.sm.mkhc, Zpz_sc00023.1.g00170.1.am.mk, Zpz_sc00099.1.g00160.1.sm.mk, Zpz_sc04586.1.g00010.1.sm.mk, Zpz_sc03375.1.g00010.1.sm.mkhc, Zpz_sc00556.1.g00300.1.am.mk, Zpz_sc00124.1.g00270.1.sm.mkhc, Zpz_sc03023.1.g00030.1.am.mk, Zpz_sc03698.1.g00070.1.am.mk, Zpz_sc01828.1.g00060.1.sm.mkhc, Zpz_sc00385.1.g00180.1.sm.mk, Zpz_sc00142.1.g00420.1.sm.mk, Zpz_sc00986.1.g00210.1.sm.mkhc, Zpz_sc00341.1.g00440.1.sm.mk, Zpz_sc01431.1.g00200.1.sm.mkhc, Zpz_sc01577.1.g00080.1.am.mk, Zpz_sc00993.1.g00110.1.am.mk, Zpz_sc01341.1.g00010.1.sm.mkhc,
Zpz_sc00167.1.g00080.1.sm.mkhc, Zpz_sc00027.1.g00320.1.am.mkhc, Zpz_sc06273.1.g00030.1.sm.mk, Zpz_sc00665.1.g00190.1.sm.mk, Zpz_sc00187.1.g00210.1.es.mkhc, Zpz_sc05315.1.g00030.1.am.mk, Zpz_sc03002.1.g00020.1.sm.mk, Zpz_sc03925.1.g00030.1.am.mkhc, Zpz_sc00036.1.g01060.1.am.mkhc, Zpz_sc01425.1.g00100.1.sm.mk, Zpz_sc00008.1.g01140.1.am.mk, Zpz_sc00838.1.g00240.1.am.mk, Zpz_sc01561.1.g00050.1.sm.mk, Zpz_sc00686.1.g00360.1.sm.mk, Zpz_sc01196.1.g00180.1.am.mk, Zpz_sc00271.1.g00170.1.sm.mkhc, Zpz_sc02084.1.g00050.1.am.mk, Zpz_sc00582.1.g00070.1.sm.mk, Zpz_sc05382.1.g00010.1.am.mk, Zpz_sc04141.1.g00030.1.sm.mk, Zpz_sc00095.1.g00730.1.sm.mkhc, Zpz_sc00522.1.g00040.1.sm.mk, Zpz_sc01184.1.g00040.1.sm.mkhc, Zpz_sc01298.1.g00180.1.sm.mk, Zpz_sc00197.1.g00370.1.sm.mk,
Zpz_sc00771.1.g00190.1.sm.mk, Zpz_sc00246.1.g00230.1.am.mk, Zpz_sc00145.1.g00530.1.sm.mkhc, Zpz_sc00140.1.g00090.1.am.mk, Zpz_sc00545.1.g00150.1.am.mkhc, Zpz_sc00358.1.g00330.1.sm.mkhc, Zpz_sc09812.1.g00010.1.am.mk, Zpz_sc02706.1.g00030.1.am.mk, Zpz_sc03271.1.g00070.1.am.mk, Zpz_sc02485.1.g00030.1.am.mk, Zpz_sc00859.1.g00070.1.sm.mk, Zpz_sc02606.1.g00030.1.am.mkhc, Zpz_sc01690.1.g00070.1.sm.mk, Zpz_sc00195.1.g00210.1.am.mk, Zpz_sc00261.1.g00570.1.sm.mkhc, Zpz_sc01828.1.g00140.1.am.mk, Zpz_sc00998.1.g00090.1.sm.mkhc, Zpz_sc01511.1.g00100.1.sm.mkhc, Zpz_sc00630.1.g00090.1.am.mkhc, Zpz_sc00025.1.g00410.1.am.mk, Zpz_sc02195.1.g00120.1.am.mk, Zpz_sc03836.1.g00010.1.am.mk, Zpz_sc02211.1.g00010.1.am.mk, Zpz_sc00014.1.g00520.1.am.mk, Zpz_sc00492.1.g00160.1.sm.mk,
Zpz_sc00675.1.g00170.1.sm.mkhc, Zpz_sc05736.1.g00010.1.am.mk, Zpz_sc00655.1.g00080.1.sm.mk, Zpz_sc00140.1.g00020.1.am.mk, Zpz_sc00928.1.g00250.1.am.mk, Zpz_sc00300.1.g00020.1.sm.mkhc, Zpz_sc02823.1.g00010.1.am.mk, Zpz_sc00055.1.g00760.1.am.mk, Zpz_sc01808.1.g00040.1.es.mkhc, Zpz_sc01190.1.g00050.1.sm.mkhc, Zpz_sc00918.1.g00250.1.sm.mk, Zpz_sc00670.1.g00130.1.sm.mkhc, Zpz_sc00695.1.g00290.1.am.mk, Zpz_sc04553.1.g00020.1.am.mk, Zpz_sc01120.1.g00040.1.sm.mkhc, Zpz_sc00381.1.g00100.1.am.mk, Zpz_sc00192.1.g00300.1.sm.mkhc, Zpz_sc00477.1.g00050.1.am.mk, Zpz_sc01201.1.g00090.1.am.mk, Zpz_sc00717.1.g00300.1.sm.mk, Zpz_sc00133.1.g00050.1.es.mkhc, Zpz_sc00844.1.g00240.1.sm.mkhc, Zpz_sc00027.1.g01110.1.sm.mkhc, Zpz_sc00047.1.g00350.1.sm.mkhc, Zpz_sc00088.1.g00510.1.am.mk,
Zpz_sc01105.1.g00200.1.am.mk, Zpz_sc00460.1.g00140.1.sm.mkhc, Zpz_sc00931.1.g00210.1.am.mk, Zpz_sc01624.1.g00110.1.am.mk, Zpz_sc01405.1.g00030.1.am.mk, Zpz_sc01525.1.g00100.1.sm.mkhc, Zpz_sc02593.1.g00130.1.sm.mk, Zpz_sc00470.1.g00140.1.sm.mkhc, Zpz_sc04894.1.g00030.1.am.mk, Zpz_sc03491.1.g00060.1.sm.mk, Zpz_sc00217.1.g00290.1.sm.mkhc, Zpz_sc00968.1.g00060.1.am.mk, Zpz_sc02161.1.g00020.1.am.mk, Zpz_sc00774.1.g00240.1.sm.mkhc, Zpz_sc00039.1.g00730.1.am.mk, Zpz_sc01255.1.g00100.1.sm.mk, Zpz_sc01862.1.g00030.1.sm.mk, Zpz_sc03328.1.g00020.1.am.mk, Zpz_sc02404.1.g00050.1.am.mk, Zpz_sc01184.1.g00050.1.am.mk, Zpz_sc01336.1.g00020.1.am.mk, Zpz_sc01160.1.g00130.1.sm.mk, Zpz_sc00111.1.g00440.1.sm.mkhc, Zpz_sc00933.1.g00200.1.am.mk, Zpz_sc07604.1.g00010.1.am.mk,
Zpz_sc02370.1.g00090.1.am.mk, Zpz_sc00298.1.g00320.1.sm.mk, Zpz_sc00424.1.g00170.1.sm.mkhc, Zpz_sc00389.1.g00310.1.am.mk, Zpz_sc00070.1.g00100.1.am.mk, Zpz_sc00901.1.g00150.1.am.mk, Zpz_sc00406.1.g00260.1.sm.mk, Zpz_sc01041.1.g00200.1.am.mk, Zpz_sc03157.1.g00010.1.am.mk, Zpz_sc03235.1.g00030.1.sm.mkhc, Zpz_sc01866.1.g00130.1.sm.mkhc, Zpz_sc03186.1.g00020.1.sm.mk, Zpz_sc04503.1.g00020.1.es.mkhc, Zpz_sc00576.1.g00180.1.sm.mkhc, Zpz_sc01741.1.g00020.1.sm.mk, Zpz_sc01068.1.g00070.1.am.mk, Zpz_sc01676.1.g00110.1.am.mk, Zpz_sc01471.1.g00030.1.sm.mkhc, Zpz_sc04739.1.g00050.1.am.mk, Zpz_sc01070.1.g00100.1.sm.mkhc, Zpz_sc01257.1.g00040.1.sm.mk, Zpz_sc00088.1.g00340.1.sm.mkhc, Zpz_sc05001.1.g00020.1.am.mk, Zpz_sc01689.1.g00190.1.am.mk, Zpz_sc05297.1.g00010.1.sm.mkhc,
Zpz_sc00817.1.g00130.1.sm.mkhc, Zpz_sc00130.1.g00250.1.sm.mkhc, Zpz_sc00526.1.g00250.1.am.mk, Zpz_sc00190.1.g00110.1.sm.mkhc, Zpz_sc00970.1.g00180.1.am.mk, Zpz_sc00031.1.g00370.1.sm.mkhc, Zpz_sc01496.1.g00030.1.am.mk, Zpz_sc03448.1.g00070.1.sm.mkhc, Zpz_sc00648.1.g00120.1.am.mk, Zpz_sc00231.1.g00170.1.sm.mk, Zpz_sc06082.1.g00020.1.am.mk, Zpz_sc00227.1.g00020.1.am.mk, Zpz_sc01042.1.g00050.1.sm.mk, Zpz_sc00693.1.g00090.1.am.mkhc, Zpz_sc01368.1.g00160.1.sm.mk, Zpz_sc00032.1.g00480.1.sm.mkhc, Zpz_sc00867.1.g00190.1.sm.mk, Zpz_sc01863.1.g00020.1.sm.mk, Zpz_sc00245.1.g00220.1.am.mk, Zpz_sc05626.1.g00010.1.am.mk, Zpz_sc01446.1.g00100.1.sm.mkhc, Zpz_sc01330.1.g00200.1.am.mk, Zpz_sc00358.1.g00230.1.sm.mkhc, Zpz_sc00687.1.g00070.1.sm.mk, Zpz_sc00020.1.g01180.1.sm.mk,
Zpz_sc00016.1.g01170.1.sm.mk, Zpz_sc01770.1.g00180.1.am.mkhc, Zpz_sc00804.1.g00120.1.sm.mk, Zpz_sc00099.1.g00220.1.am.mk, Zpz_sc00167.1.g00130.1.am.mk, Zpz_sc00020.1.g01080.1.sm.mkhc, Zpz_sc01146.1.g00170.1.sm.mkhc, Zpz_sc01612.1.g00030.1.sm.mkhc, Zpz_sc01417.1.g00140.1.sm.mkhc, Zpz_sc00381.1.g00180.1.sm.mkhc, Zpz_sc00068.1.g00030.1.sm.mkhc, Zpz_sc00738.1.g00140.1.am.mk, Zpz_sc02291.1.g00060.1.sm.mkhc, Zpz_sc02885.1.g00020.1.am.mk, Zpz_sc00357.1.g00070.1.am.mk, Zpz_sc01986.1.g00120.1.sm.mkhc, Zpz_sc01046.1.g00050.1.am.mk, Zpz_sc01128.1.g00050.1.sm.mkhc, Zpz_sc04136.1.g00060.1.sm.mk, Zpz_sc00888.1.g00040.1.am.mk, Zpz_sc02368.1.g00130.1.am.mk, Zpz_sc01901.1.g00060.1.sm.mkhc, Zpz_sc00132.1.g00130.1.sm.mk, Zpz_sc00015.1.g00480.1.sm.mk, Zpz_sc02263.1.g00010.1.am.mk,
Zpz_sc00915.1.g00210.1.sm.mk, Zpz_sc04704.1.g00010.1.am.mk, Zpz_sc01928.1.g00010.1.sm.mk, Zpz_sc01172.1.g00160.1.sm.mk, Zpz_sc00878.1.g00020.1.sm.mk, Zpz_sc02009.1.g00090.1.sm.mk, Zpz_sc01024.1.g00060.1.sm.mkhc, Zpz_sc03763.1.g00020.1.am.mk, Zpz_sc00185.1.g00090.1.sm.mkhc, Zpz_sc00269.1.g00110.1.sm.mkhc, Zpz_sc03178.1.g00070.1.am.mkhc, Zpz_sc01147.1.g00170.1.sm.mkhc, Zpz_sc02473.1.g00060.1.am.mk, Zpz_sc00399.1.g00200.1.am.mk, Zpz_sc01771.1.g00040.1.sm.mk, Zpz_sc01365.1.g00160.1.am.mk, Zpz_sc01385.1.g00080.1.am.mk, Zpz_sc00657.1.g00050.1.sm.mk, Zpz_sc00556.1.g00230.1.am.mkhc, Zpz_sc01075.1.g00060.1.am.mk, Zpz_sc00952.1.g00130.1.am.mk, Zpz_sc00581.1.g00210.1.sm.mk, Zpz_sc00055.1.g00090.1.am.mk, Zpz_sc00582.1.g00060.1.sm.mk, Zpz_sc03298.1.g00040.1.sm.mk,
Zpz_sc01840.1.g00040.1.sm.mkhc, Zpz_sc00026.1.g00720.1.am.mk, Zpz_sc00314.1.g00070.1.sm.mkhc, Zpz_sc00486.1.g00260.1.sm.mk, Zpz_sc02497.1.g00040.1.am.mk, Zpz_sc00105.1.g00060.1.sm.mk, Zpz_sc00095.1.g00250.1.sm.mkhc, Zpz_sc02149.1.g00010.1.sm.mkhc, Zpz_sc00719.1.g00190.1.sm.mk, Zpz_sc00074.1.g00540.1.am.mkhc, Zpz_sc00391.1.g00130.1.am.mk, Zpz_sc00181.1.g00330.1.sm.mkhc, Zpz_sc04672.1.g00030.1.sm.mkhc, Zpz_sc00408.1.g00070.1.am.mk, Zpz_sc00316.1.g00020.1.sm.mk, Zpz_sc03266.1.g00050.1.sm.mk, Zpz_sc00167.1.g00140.1.sm.mkhc, Zpz_sc01885.1.g00050.1.sm.mkhc, Zpz_sc00031.1.g00260.1.am.mk, Zpz_sc00064.1.g00040.1.sm.mk, Zpz_sc02617.1.g00030.1.sm.mkhc, Zpz_sc00274.1.g00320.1.sm.mkhc, Zpz_sc03379.1.g00010.1.am.mk, Zpz_sc00277.1.g00360.1.am.mk, Zpz_sc00267.1.g00280.1.sm.mk,
Zpz_sc01816.1.g00050.1.am.mk, Zpz_sc03364.1.g00010.1.sm.mkhc, Zpz_sc06035.1.g00020.1.am.mk, Zpz_sc00465.1.g00140.1.sm.mkhc, Zpz_sc00351.1.g00100.1.sm.mkhc, Zpz_sc00113.1.g00580.1.sm.mk, Zpz_sc00301.1.g00140.1.sm.mkhc, Zpz_sc00312.1.g00310.1.am.mk, Zpz_sc00058.1.g00400.1.am.mk, Zpz_sc02032.1.g00170.1.sm.mk, Zpz_sc01458.1.g00180.1.am.mk, Zpz_sc06190.1.g00010.1.sm.mk, Zpz_sc01788.1.g00010.1.am.mk, Zpz_sc00390.1.g00180.1.sm.mkhc, Zpz_sc00012.1.g00440.1.am.mkhc, Zpz_sc00113.1.g00520.1.am.mk, Zpz_sc00393.1.g00170.1.sm.mkhc, Zpz_sc01186.1.g00140.1.sm.mk, Zpz_sc01707.1.g00060.1.am.mkhc, Zpz_sc01107.1.g00050.1.sm.mk, Zpz_sc03451.1.g00040.1.am.mk, Zpz_sc00652.1.g00260.1.am.mk, Zpz_sc00622.1.g00160.1.sm.mkhc, Zpz_sc00273.1.g00160.1.es.mkhc, Zpz_sc00621.1.g00070.1.sm.mkhc,
Zpz_sc00414.1.g00360.1.sm.mkhc, Zpz_sc04299.1.g00010.1.am.mk, Zpz_sc04401.1.g00030.1.am.mk, Zpz_sc03972.1.g00050.1.sm.mk, Zpz_sc06002.1.g00010.1.am.mk, Zpz_sc00013.1.g00260.1.am.mk, Zpz_sc00370.1.g00010.1.sm.mkhc, Zpz_sc00219.1.g00290.1.sm.mk, Zpz_sc00394.1.g00100.1.sm.mk, Zpz_sc04202.1.g00010.1.am.mk, Zpz_sc00021.1.g00530.1.am.mk, Zpz_sc01370.1.g00060.1.sm.mkhc, Zpz_sc00161.1.g00130.1.am.mk, Zpz_sc00957.1.g00060.1.sm.mk, Zpz_sc00472.1.g00110.1.am.mk, Zpz_sc00002.1.g00720.1.am.mkhc, Zpz_sc00148.1.g00630.1.sm.mkhc, Zpz_sc00539.1.g00100.1.am.mk, Zpz_sc01796.1.g00140.1.sm.mkhc, Zpz_sc01788.1.g00060.1.am.mk, Zpz_sc00578.1.g00270.1.sm.mkhc, Zpz_sc00751.1.g00120.1.am.mk, Zpz_sc00016.1.g01320.1.sm.mk, Zpz_sc00457.1.g00100.1.am.mk, Zpz_sc00150.1.g00470.1.am.mk,
Zpz_sc00108.1.g00590.1.am.mk, Zpz_sc00314.1.g00270.1.sm.mkhc, Zpz_sc03997.1.g00040.1.am.mk, Zpz_sc01920.1.g00010.1.am.mk, Zpz_sc05217.1.g00010.1.sm.mkhc, Zpz_sc01561.1.g00030.1.sm.mkhc, Zpz_sc00632.1.g00040.1.sm.mk, Zpz_sc02460.1.g00090.1.am.mk, Zpz_sc00008.1.g00770.1.sm.mkhc, Zpz_sc01721.1.g00010.1.sm.mk, Zpz_sc03639.1.g00010.1.sm.mk, Zpz_sc01202.1.g00150.1.am.mk, Zpz_sc02465.1.g00110.1.sm.mk, Zpz_sc00020.1.g00610.1.sm.mkhc, Zpz_sc00181.1.g00390.1.sm.mkhc, Zpz_sc04414.1.g00020.1.am.mk, Zpz_sc01481.1.g00110.1.am.mk, Zpz_sc00020.1.g00690.1.am.mkhc, Zpz_sc01381.1.g00230.1.am.mk, Zpz_sc01307.1.g00180.1.am.mkhc, Zpz_sc00475.1.g00200.1.am.mk, Zpz_sc01502.1.g00040.1.am.mk, Zpz_sc01871.1.g00120.1.sm.mkhc, Zpz_sc00793.1.g00190.1.sm.mkhc, Zpz_sc00017.1.g00150.1.sm.mkhc,
Zpz_sc01982.1.g00110.1.sm.mkhc, Zpz_sc01128.1.g00230.1.am.mk, Zpz_sc01907.1.g00040.1.am.mk, Zpz_sc00809.1.g00050.1.sm.mkhc, Zpz_sc00104.1.g00630.1.am.mk, Zpz_sc00318.1.g00200.1.am.mk, Zpz_sc00287.1.g00230.1.am.mk, Zpz_sc00595.1.g00330.1.sm.mk, Zpz_sc01782.1.g00050.1.sm.mk, Zpz_sc00288.1.g00060.1.sm.mk, Zpz_sc01625.1.g00140.1.am.mkhc, Zpz_sc00580.1.g00040.1.am.mk, Zpz_sc03114.1.g00020.1.am.mk, Zpz_sc02348.1.g00050.1.am.mk, Zpz_sc01087.1.g00170.1.es.mkhc, Zpz_sc00378.1.g00140.1.am.mk, Zpz_sc00874.1.g00030.1.am.mk, Zpz_sc02143.1.g00020.1.am.mk, Zpz_sc01603.1.g00070.1.am.mk, Zpz_sc03035.1.g00010.1.am.mk, Zpz_sc02920.1.g00060.1.sm.mkhc, Zpz_sc00310.1.g00330.1.sm.mk, Zpz_sc01118.1.g00120.1.sm.mk, Zpz_sc00086.1.g00320.1.sm.mk, Zpz_sc02359.1.g00090.1.am.mk,
Zpz_sc02252.1.g00130.1.sm.mkhc, Zpz_sc00034.1.g00530.1.am.mk, Zpz_sc00604.1.g00010.1.sm.mk, Zpz_sc06171.1.g00010.1.am.mk, Zpz_sc01306.1.g00030.1.am.mk, Zpz_sc05050.1.g00010.1.am.mk, Zpz_sc02842.1.g00120.1.sm.mk, Zpz_sc00916.1.g00240.1.sm.mkhc, Zpz_sc00245.1.g00170.1.am.mk, Zpz_sc00899.1.g00090.1.sm.mkhc, Zpz_sc00026.1.g01160.1.sm.mkhc, Zpz_sc05349.1.g00020.1.am.mk, Zpz_sc02210.1.g00030.1.sm.mkhc, Zpz_sc00049.1.g00090.1.am.mk, Zpz_sc00992.1.g00030.1.am.mkhc, Zpz_sc01770.1.g00130.1.sm.mkhc, Zpz_sc02770.1.g00070.1.sm.mkhc, Zpz_sc00394.1.g00090.1.sm.mk, Zpz_sc00013.1.g00110.1.sm.mkhc, Zpz_sc02954.1.g00020.1.am.mk, Zpz_sc00299.1.g00140.1.am.mk, Zpz_sc00435.1.g00190.1.sm.mkhc, Zpz_sc02011.1.g00080.1.sm.mk, Zpz_sc01026.1.g00210.1.sm.mkhc, Zpz_sc00055.1.g00100.1.sm.mk,
Zpz_sc00861.1.g00010.1.sm.mk, Zpz_sc02153.1.g00030.1.am.mk, Zpz_sc01369.1.g00170.1.sm.mkhc, Zpz_sc01032.1.g00110.1.sm.mkhc, Zpz_sc04122.1.g00020.1.am.mk, Zpz_sc00523.1.g00180.1.sm.mk, Zpz_sc02165.1.g00020.1.sm.mk, Zpz_sc00547.1.g00020.1.am.mk, Zpz_sc01619.1.g00080.1.sm.mkhc, Zpz_sc01482.1.g00020.1.sm.mkhc, Zpz_sc00146.1.g00590.1.sm.mkhc, Zpz_sc00804.1.g00040.1.sm.mkhc, Zpz_sc02891.1.g00080.1.am.mk, Zpz_sc00017.1.g01130.1.sm.mk, Zpz_sc00966.1.g00280.1.sm.mkhc, Zpz_sc02173.1.g00120.1.sm.mk, Zpz_sc00002.1.g00430.1.am.mk, Zpz_sc00935.1.g00090.1.am.mkhc, Zpz_sc00336.1.g00210.1.sm.mkhc, Zpz_sc01536.1.g00060.1.sm.mkhc, Zpz_sc02328.1.g00040.1.am.mk, Zpz_sc00555.1.g00090.1.sm.mkhc, Zpz_sc02977.1.g00010.1.sm.mkhc, Zpz_sc00514.1.g00050.1.am.mk, Zpz_sc02620.1.g00060.1.sm.mkhc,
Zpz_sc01027.1.g00180.1.sm.mkhc, Zpz_sc01394.1.g00070.1.sm.mkhc, Zpz_sc00105.1.g00320.1.am.mk, Zpz_sc00011.1.g00450.1.sm.mk, Zpz_sc00588.1.g00260.1.sm.mk, Zpz_sc00380.1.g00160.1.es.mkhc, Zpz_sc00121.1.g00220.1.sm.mkhc, Zpz_sc00007.1.g00380.1.am.mk, Zpz_sc00007.1.g00140.1.am.mk, Zpz_sc00083.1.g00440.1.am.mk, Zpz_sc01629.1.g00070.1.sm.mk, Zpz_sc00020.1.g00010.1.am.mk, Zpz_sc00058.1.g00180.1.am.mk, Zpz_sc02218.1.g00100.1.sm.mkhc, Zpz_sc05744.1.g00010.1.am.mk, Zpz_sc00007.1.g00120.1.am.mk, Zpz_sc03440.1.g00050.1.am.mk, Zpz_sc03889.1.g00020.1.sm.mk, Zpz_sc00587.1.g00150.1.am.mkhc, Zpz_sc01017.1.g00040.1.am.mk, Zpz_sc03700.1.g00030.1.am.mk, Zpz_sc04407.1.g00030.1.am.mk, Zpz_sc00046.1.g00370.1.am.mkhc, Zpz_sc02126.1.g00070.1.sm.mkhc, Zpz_sc00579.1.g00220.1.sm.mk,
Zpz_sc00900.1.g00050.1.sm.mkhc, Zpz_sc00077.1.g00290.1.sm.mkhc, Zpz_sc00315.1.g00450.1.sm.mkhc, Zpz_sc00636.1.g00090.1.sm.mk, Zpz_sc02806.1.g00010.1.am.mk, Zpz_sc00471.1.g00220.1.sm.mk, Zpz_sc04304.1.g00040.1.am.mk, Zpz_sc00878.1.g00190.1.sm.mkhc, Zpz_sc00100.1.g00100.1.sm.mk, Zpz_sc00045.1.g00110.1.sm.mk, Zpz_sc01605.1.g00150.1.am.mk, Zpz_sc00358.1.g00250.1.sm.mkhc, Zpz_sc00902.1.g00100.1.sm.mk, Zpz_sc01506.1.g00030.1.am.mk, Zpz_sc00210.1.g00340.1.sm.mkhc, Zpz_sc01360.1.g00030.1.am.mkhc, Zpz_sc02375.1.g00040.1.sm.mkhc, Zpz_sc01714.1.g00030.1.sm.mk, Zpz_sc01535.1.g00120.1.am.mk, Zpz_sc00016.1.g00950.1.sm.mkhc, Zpz_sc01139.1.g00030.1.am.mk, Zpz_sc00278.1.g00260.1.sm.mkhc, Zpz_sc01352.1.g00090.1.sm.mk, Zpz_sc03241.1.g00040.1.sm.mk, Zpz_sc04497.1.g00010.1.sm.mkhc,
Zpz_sc00016.1.g00940.1.sm.mkhc, Zpz_sc01329.1.g00120.1.sm.mkhc, Zpz_sc00086.1.g00340.1.am.mk, Zpz_sc00782.1.g00200.1.am.mk, Zpz_sc02013.1.g00140.1.es.mkhc, Zpz_sc01368.1.g00210.1.sm.mkhc, Zpz_sc01731.1.g00030.1.am.mk, Zpz_sc01560.1.g00090.1.sm.mk, Zpz_sc00008.1.g00150.1.sm.mk, Zpz_sc00026.1.g00840.1.sm.mkhc, Zpz_sc01702.1.g00060.1.am.mk, Zpz_sc01317.1.g00180.1.sm.mkhc, Zpz_sc01365.1.g00150.1.sm.mkhc, Zpz_sc04491.1.g00010.1.sm.mk, Zpz_sc02800.1.g00030.1.sm.mkhc, Zpz_sc00511.1.g00250.1.am.mk, Zpz_sc08406.1.g00010.1.sm.mk, Zpz_sc02676.1.g00070.1.sm.mk, Zpz_sc02577.1.g00070.1.sm.mkhc, Zpz_sc00603.1.g00060.1.sm.mk, Zpz_sc01810.1.g00050.1.am.mkhc, Zpz_sc07580.1.g00010.1.sm.mk, Zpz_sc00088.1.g00060.1.am.mkhc, Zpz_sc03260.1.g00050.1.sm.mkhc, Zpz_sc00398.1.g00350.1.sm.mkhc,
Zpz_sc01970.1.g00030.1.am.mkhc, Zpz_sc00545.1.g00090.1.sm.mk, Zpz_sc03678.1.g00050.1.sm.mkhc, Zpz_sc00005.1.g00340.1.sm.mk, Zpz_sc00347.1.g00210.1.am.mk, Zpz_sc02705.1.g00110.1.sm.mk, Zpz_sc00938.1.g00030.1.sm.mkhc, Zpz_sc00134.1.g00690.1.sm.mkhc, Zpz_sc02676.1.g00010.1.am.mk, Zpz_sc00897.1.g00100.1.sm.mk, Zpz_sc03223.1.g00060.1.am.mk, Zpz_sc00127.1.g00310.1.am.mk, Zpz_sc00969.1.g00030.1.am.mk, Zpz_sc00393.1.g00280.1.am.mk, Zpz_sc02577.1.g00060.1.sm.mk, Zpz_sc03366.1.g00020.1.sm.mk, Zpz_sc03240.1.g00040.1.sm.mkhc, Zpz_sc01697.1.g00090.1.am.mk, Zpz_sc00273.1.g00080.1.sm.mkhc, Zpz_sc03087.1.g00010.1.am.mk, Zpz_sc02300.1.g00030.1.es.mkhc, Zpz_sc01958.1.g00020.1.am.mk, Zpz_sc01762.1.g00120.1.sm.mk, Zpz_sc00393.1.g00040.1.sm.mkhc, Zpz_sc00001.1.g00650.1.sm.mkhc,
Zpz_sc02393.1.g00100.1.am.mkhc, Zpz_sc01218.1.g00250.1.es.mkhc, Zpz_sc00523.1.g00270.1.sm.mk, Zpz_sc01381.1.g00220.1.sm.mk, Zpz_sc01187.1.g00070.1.am.mkhc, Zpz_sc01301.1.g00050.1.sm.mk, Zpz_sc00281.1.g00240.1.am.mk, Zpz_sc01374.1.g00030.1.sm.mkhc, Zpz_sc03120.1.g00020.1.am.mk, Zpz_sc01074.1.g00140.1.sm.mk, Zpz_sc02301.1.g00030.1.sm.mk, Zpz_sc01476.1.g00020.1.sm.mk, Zpz_sc00157.1.g00280.1.sm.mkhc, Zpz_sc00484.1.g00010.1.am.mk, Zpz_sc00667.1.g00040.1.sm.mk, Zpz_sc00614.1.g00260.1.sm.mk, Zpz_sc00038.1.g00220.1.sm.mk, Zpz_sc00050.1.g00900.1.sm.mkhc, Zpz_sc01581.1.g00040.1.am.mkhc, Zpz_sc00802.1.g00030.1.am.mk, Zpz_sc03819.1.g00030.1.sm.mk, Zpz_sc00928.1.g00040.1.sm.mkhc, Zpz_sc00606.1.g00240.1.am.mk, Zpz_sc00876.1.g00020.1.sm.mkhc, Zpz_sc03688.1.g00020.1.am.mk,
Zpz_sc01217.1.g00090.1.am.mk, Zpz_sc01954.1.g00010.1.am.mk, Zpz_sc00667.1.g00120.1.am.mk, Zpz_sc00534.1.g00170.1.sm.mkhc, Zpz_sc00351.1.g00090.1.sm.mkhc, Zpz_sc01354.1.g00060.1.sm.mkhc, Zpz_sc02016.1.g00130.1.sm.mkhc, Zpz_sc02927.1.g00110.1.am.mk, Zpz_sc01038.1.g00150.1.sm.mk, Zpz_sc01857.1.g00100.1.sm.mkhc, Zpz_sc00045.1.g00180.1.sm.mk, Zpz_sc00050.1.g00190.1.am.mk, Zpz_sc00220.1.g00350.1.sm.mkhc, Zpz_sc02166.1.g00070.1.sm.mk, Zpz_sc00239.1.g00190.1.sm.mkhc, Zpz_sc01964.1.g00070.1.am.mk, Zpz_sc08378.1.g00010.1.am.mk, Zpz_sc03570.1.g00010.1.sm.mkhc, Zpz_sc05192.1.g00020.1.am.mk, Zpz_sc00160.1.g00290.1.am.mkhc, Zpz_sc01266.1.g00250.1.sm.mk, Zpz_sc02122.1.g00080.1.sm.mk, Zpz_sc00708.1.g00160.1.am.mk, Zpz_sc02201.1.g00050.1.sm.mk, Zpz_sc06375.1.g00010.1.am.mk,
Zpz_sc00279.1.g00020.1.sm.mk, Zpz_sc02458.1.g00080.1.am.mk, Zpz_sc02043.1.g00040.1.am.mk, Zpz_sc01709.1.g00120.1.sm.mk, Zpz_sc02165.1.g00080.1.am.mk, Zpz_sc02633.1.g00060.1.am.mk, Zpz_sc00946.1.g00120.1.am.mk, Zpz_sc00029.1.g00080.1.am.mk, Zpz_sc00033.1.g00270.1.am.mk, Zpz_sc01753.1.g00050.1.sm.mkhc, Zpz_sc07349.1.g00010.1.am.mk, Zpz_sc00535.1.g00190.1.sm.mkhc, Zpz_sc02333.1.g00030.1.sm.mk, Zpz_sc02518.1.g00030.1.am.mk, Zpz_sc00459.1.g00060.1.sm.mkhc, Zpz_sc01134.1.g00010.1.am.mk, Zpz_sc00483.1.g00240.1.sm.mkhc, Zpz_sc01291.1.g00110.1.am.mkhc, Zpz_sc00236.1.g00300.1.sm.mk, Zpz_sc00111.1.g00310.1.sm.mk, Zpz_sc00539.1.g00330.1.am.mk, Zpz_sc03787.1.g00010.1.sm.mkhc, Zpz_sc01397.1.g00190.1.sm.mk, Zpz_sc00084.1.g00070.1.sm.mk, Zpz_sc00091.1.g00660.1.sm.mk,
Zpz_sc01346.1.g00040.1.sm.mkhc, Zpz_sc00428.1.g00050.1.sm.mkhc, Zpz_sc00014.1.g00330.1.sm.mkhc, Zpz_sc00659.1.g00350.1.am.mk, Zpz_sc01330.1.g00120.1.am.mk, Zpz_sc00246.1.g00200.1.am.mk, Zpz_sc05260.1.g00010.1.am.mk, Zpz_sc03561.1.g00020.1.sm.mk, Zpz_sc02346.1.g00040.1.sm.mkhc, Zpz_sc01609.1.g00030.1.sm.mk, Zpz_sc00592.1.g00230.1.sm.mk, Zpz_sc00086.1.g00520.1.am.mk, Zpz_sc01066.1.g00090.1.sm.mk, Zpz_sc00098.1.g00170.1.sm.mkhc, Zpz_sc00167.1.g00340.1.sm.mkhc, Zpz_sc07194.1.g00010.1.sm.mk, Zpz_sc00050.1.g00660.1.sm.mk, Zpz_sc00713.1.g00230.1.am.mk, Zpz_sc03638.1.g00040.1.am.mk, Zpz_sc00589.1.g00060.1.sm.mk, Zpz_sc00035.1.g00460.1.am.mkhc, Zpz_sc02361.1.g00060.1.am.mkhc, Zpz_sc00099.1.g00020.1.am.mk, Zpz_sc01142.1.g00150.1.am.mk, Zpz_sc00539.1.g00070.1.sm.mkhc,
Zpz_sc00245.1.g00020.1.am.mk, Zpz_sc03243.1.g00030.1.am.mkhc, Zpz_sc00486.1.g00060.1.sm.mk, Zpz_sc01497.1.g00050.1.sm.mk, Zpz_sc00077.1.g00860.1.am.mk, Zpz_sc00031.1.g00250.1.sm.mk, Zpz_sc00924.1.g00090.1.sm.mkhc, Zpz_sc01694.1.g00220.1.sm.mk, Zpz_sc01544.1.g00020.1.am.mk, Zpz_sc02013.1.g00160.1.am.mkhc, Zpz_sc00526.1.g00060.1.sm.mkhc, Zpz_sc00358.1.g00180.1.am.mk, Zpz_sc01212.1.g00030.1.sm.mk, Zpz_sc00278.1.g00450.1.sm.mk, Zpz_sc02260.1.g00050.1.am.mk, Zpz_sc02794.1.g00070.1.am.mk, Zpz_sc00592.1.g00150.1.sm.mkhc, Zpz_sc00675.1.g00040.1.am.mk, Zpz_sc00034.1.g00640.1.sm.mkhc, Zpz_sc00090.1.g00060.1.am.mk, Zpz_sc03269.1.g00040.1.am.mk, Zpz_sc00039.1.g00620.1.sm.mkhc, Zpz_sc00034.1.g00240.1.sm.mk, Zpz_sc00004.1.g00310.1.sm.mk, Zpz_sc01238.1.g00060.1.sm.mkhc,
Zpz_sc02668.1.g00050.1.am.mk, Zpz_sc00745.1.g00230.1.sm.mkhc, Zpz_sc01025.1.g00040.1.am.mk, Zpz_sc03452.1.g00040.1.sm.mk, Zpz_sc01028.1.g00110.1.sm.mkhc, Zpz_sc00858.1.g00020.1.sm.mkhc, Zpz_sc04949.1.g00020.1.sm.mk, Zpz_sc01412.1.g00060.1.sm.mkhc, Zpz_sc00182.1.g00030.1.sm.mkhc, Zpz_sc01694.1.g00080.1.sm.mk, Zpz_sc00727.1.g00070.1.sm.mk, Zpz_sc02028.1.g00040.1.sm.mk, Zpz_sc01237.1.g00060.1.sm.mkhc, Zpz_sc01882.1.g00100.1.sm.mkhc, Zpz_sc00576.1.g00280.1.sm.mk, Zpz_sc00036.1.g00090.1.am.mk, Zpz_sc00040.1.g00520.1.am.mk, Zpz_sc00274.1.g00020.1.am.mk, Zpz_sc01116.1.g00050.1.am.mk, Zpz_sc01953.1.g00030.1.sm.mkhc, Zpz_sc00657.1.g00010.1.am.mk, Zpz_sc01618.1.g00160.1.sm.mk, Zpz_sc00802.1.g00160.1.am.mkhc, Zpz_sc00900.1.g00180.1.am.mkhc, Zpz_sc00141.1.g00080.1.sm.mkhc,
Zpz_sc02161.1.g00050.1.sm.mkhc, Zpz_sc00547.1.g00070.1.sm.mkhc, Zpz_sc06053.1.g00030.1.am.mk, Zpz_sc00104.1.g00240.1.am.mk, Zpz_sc00828.1.g00020.1.sm.mk, Zpz_sc03519.1.g00020.1.am.mk, Zpz_sc06328.1.g00010.1.am.mk, Zpz_sc00117.1.g00060.1.am.mk, Zpz_sc00232.1.g00190.1.sm.mkhc, Zpz_sc00435.1.g00180.1.am.mk, Zpz_sc00052.1.g00280.1.sm.mkhc, Zpz_sc00003.1.g02180.1.am.mk, Zpz_sc04197.1.g00020.1.sm.mkhc, Zpz_sc01550.1.g00090.1.sm.mk, Zpz_sc00915.1.g00070.1.sm.mkhc, Zpz_sc05322.1.g00030.1.am.mk, Zpz_sc01822.1.g00080.1.sm.mkhc, Zpz_sc00053.1.g00250.1.am.mkhc, Zpz_sc00351.1.g00310.1.am.mkhc, Zpz_sc01354.1.g00200.1.sm.mk, Zpz_sc00338.1.g00120.1.sm.mkhc, Zpz_sc01338.1.g00030.1.sm.mkhc, Zpz_sc02732.1.g00040.1.sm.mkhc, Zpz_sc00109.1.g00580.1.am.mkhc, Zpz_sc00902.1.g00030.1.sm.mk,
Zpz_sc00160.1.g00250.1.sm.mkhc, Zpz_sc00337.1.g00270.1.am.mk, Zpz_sc00024.1.g00400.1.am.mk, Zpz_sc00378.1.g00150.1.am.mk, Zpz_sc04233.1.g00010.1.am.mk, Zpz_sc05258.1.g00040.1.am.mk, Zpz_sc00346.1.g00350.1.sm.mk, Zpz_sc03019.1.g00060.1.sm.mkhc, Zpz_sc00057.1.g00400.1.am.mk, Zpz_sc01629.1.g00010.1.sm.mkhc, Zpz_sc00262.1.g00080.1.am.mk, Zpz_sc00634.1.g00040.1.sm.mk, Zpz_sc02595.1.g00040.1.am.mk, Zpz_sc00007.1.g00430.1.am.mkhc, Zpz_sc01831.1.g00010.1.am.mk, Zpz_sc03894.1.g00050.1.sm.mkhc, Zpz_sc00346.1.g00120.1.sm.mk, Zpz_sc02487.1.g00010.1.am.mk, Zpz_sc00657.1.g00220.1.am.mkhc, Zpz_sc00169.1.g00350.1.am.mk, Zpz_sc01650.1.g00010.1.sm.mk, Zpz_sc00036.1.g00440.1.sm.mk, Zpz_sc00029.1.g00450.1.am.mk, Zpz_sc02775.1.g00020.1.sm.mk, Zpz_sc00421.1.g00150.1.sm.mk,
Zpz_sc00765.1.g00240.1.sm.mk, Zpz_sc03210.1.g00040.1.am.mk, Zpz_sc00162.1.g00250.1.am.mk, Zpz_sc02108.1.g00050.1.am.mkhc, Zpz_sc01364.1.g00030.1.am.mkhc, Zpz_sc00008.1.g01430.1.sm.mkhc, Zpz_sc01131.1.g00200.1.am.mk, Zpz_sc01789.1.g00140.1.am.mk, Zpz_sc01211.1.g00280.1.es.mkhc, Zpz_sc00228.1.g00110.1.sm.mkhc, Zpz_sc04526.1.g00030.1.am.mk, Zpz_sc02013.1.g00080.1.sm.mk, Zpz_sc02221.1.g00070.1.am.mk, Zpz_sc00260.1.g00150.1.sm.mk, Zpz_sc03539.1.g00070.1.sm.mkhc, Zpz_sc01442.1.g00050.1.sm.mkhc, Zpz_sc03505.1.g00100.1.am.mk, Zpz_sc04550.1.g00010.1.sm.mkhc, Zpz_sc04818.1.g00010.1.am.mkhc, Zpz_sc00020.1.g00400.1.am.mk, Zpz_sc03989.1.g00010.1.am.mk, Zpz_sc03272.1.g00040.1.sm.mk, Zpz_sc00923.1.g00150.1.am.mkhc, Zpz_sc00947.1.g00100.1.am.mkhc, Zpz_sc00148.1.g00320.1.sm.mk,
Zpz_sc02236.1.g00090.1.am.mk, Zpz_sc00157.1.g00510.1.am.mk, Zpz_sc00068.1.g00390.1.sm.mk, Zpz_sc00192.1.g00280.1.sm.mk, Zpz_sc10822.1.g00010.1.sm.mk, Zpz_sc01161.1.g00150.1.am.mk, Zpz_sc00987.1.g00110.1.sm.mk, Zpz_sc02617.1.g00080.1.am.mk, Zpz_sc02036.1.g00050.1.es.mkhc, Zpz_sc00337.1.g00320.1.sm.mk, Zpz_sc00045.1.g00710.1.sm.mkhc, Zpz_sc00303.1.g00150.1.am.mk, Zpz_sc00257.1.g00350.1.sm.mkhc, Zpz_sc01846.1.g00150.1.am.mkhc, Zpz_sc02941.1.g00030.1.am.mk, Zpz_sc04689.1.g00030.1.sm.mk, Zpz_sc00422.1.g00070.1.sm.mkhc, Zpz_sc03569.1.g00010.1.am.mk, Zpz_sc00418.1.g00120.1.sm.mk, Zpz_sc01150.1.g00080.1.sm.mkhc, Zpz_sc01555.1.g00100.1.sm.mk, Zpz_sc01421.1.g00200.1.am.mk, Zpz_sc00168.1.g00100.1.sm.mkhc, Zpz_sc00112.1.g00080.1.am.mk, Zpz_sc00844.1.g00170.1.sm.mkhc,
Zpz_sc00107.1.g00660.1.sm.mk, Zpz_sc01224.1.g00170.1.sm.mkhc, Zpz_sc00003.1.g00140.1.am.mk, Zpz_sc05050.1.g00020.1.am.mk, Zpz_sc00026.1.g00760.1.am.mk, Zpz_sc00774.1.g00010.1.am.mk, Zpz_sc04602.1.g00030.1.sm.mk, Zpz_sc01603.1.g00100.1.am.mk, Zpz_sc00140.1.g00560.1.am.mkhc, Zpz_sc00440.1.g00050.1.am.mk, Zpz_sc03279.1.g00070.1.am.mk, Zpz_sc00117.1.g00610.1.sm.mk, Zpz_sc05408.1.g00020.1.am.mk, Zpz_sc01115.1.g00240.1.am.mk, Zpz_sc00099.1.g00330.1.am.mk, Zpz_sc00017.1.g00800.1.sm.mkhc, Zpz_sc00208.1.g00160.1.am.mk, Zpz_sc00337.1.g00340.1.sm.mk, Zpz_sc02664.1.g00020.1.sm.mk, Zpz_sc00370.1.g00300.1.am.mk, Zpz_sc00108.1.g00170.1.sm.mkhc, Zpz_sc00381.1.g00110.1.am.mk, Zpz_sc00992.1.g00170.1.am.mkhc, Zpz_sc01856.1.g00060.1.am.mk, Zpz_sc00787.1.g00110.1.sm.mk,
Zpz_sc00132.1.g00340.1.sm.mkhc, Zpz_sc03080.1.g00100.1.am.mk, Zpz_sc02020.1.g00010.1.sm.mkhc, Zpz_sc00591.1.g00050.1.sm.mkhc, Zpz_sc00036.1.g00930.1.sm.mk, Zpz_sc00082.1.g00080.1.am.mk, Zpz_sc00771.1.g00030.1.am.mk, Zpz_sc00934.1.g00260.1.sm.mkhc, Zpz_sc01265.1.g00050.1.am.mk, Zpz_sc01375.1.g00070.1.sm.mk, Zpz_sc00004.1.g01700.1.sm.mk, Zpz_sc01610.1.g00250.1.sm.mk, Zpz_sc00814.1.g00160.1.am.mkhc, Zpz_sc00356.1.g00450.1.sm.mkhc, Zpz_sc01114.1.g00100.1.am.mkhc, Zpz_sc00530.1.g00330.1.sm.mkhc, Zpz_sc00341.1.g00130.1.sm.mkhc, Zpz_sc00362.1.g00140.1.am.mkhc, Zpz_sc00172.1.g00290.1.sm.mk, Zpz_sc00145.1.g00560.1.sm.mkhc, Zpz_sc01132.1.g00130.1.sm.mkhc, Zpz_sc00075.1.g00180.1.am.mk, Zpz_sc00478.1.g00010.1.am.mkhc, Zpz_sc04689.1.g00010.1.sm.mkhc, Zpz_sc03340.1.g00040.1.am.mk
